Allograft rejection - Rhinopithecus bieti (black snub-nosed monkey)
KEGG pathway rbb05330
Organism: Rhinopithecus bieti (black snub-nosed monkey) (Eukaryotes > Animals > Mammals > Primates)
Derived from the reference map by orthology, which does not show that the pathway is active here.
Class: Human Diseases > Immune disease

Allograft rejection is the consequence of the recipient's alloimmune response to nonself antigens expressed by donor tissues. After transplantation of organ allografts, there are two pathways of antigen presentation. In the direct pathway, recipient T cells react to intact allogeneic MHC molecules expressed on the surface of donor cells. This pathway would activate host CD4 or CD8 T cells. In contrast, donor MHC molecules (and all other proteins) shed from the graft can be taken up by host APCs and presented to recipient T cells in the context of self-MHC molecules - the indirect pathway. Such presentation activates predominantly CD4 T cells. A direct cytotoxic T-cell attack on graft cells can be made only by T cells that recognize the graft MHC molecules directly. Nontheless, T cells with indirect allospecificity can contribute to graft rejection by activating macrophages, which cause tissue injury and fibrosis, and are also likely to be important in the development of an alloantibody response to graft.

Interactions and regulation (reference wiring, genes placed by orthology):
  CD80/CD86 activates CD28.
  FASLG activates FAS.
  CD40LG activates CD40.
  108511997 [IGH] group (108511997 [IGH], 108512001 [IGH], 108519975 [IGH], 108519976 [IGH], 108519983 [IGH], 108519992 [IGH], 108520828 [IGH], 108522153 [IGH], 108524775 [IGH]) binds 108522562 [MHC1] group (108522562 [MHC1], 108525667 [MHC1], 108528429 [MHC1], 108528432 [MHC1], 108528436 [MHC1], 108543093 [MHC1], 108543097 [MHC1], 108512973 [MHC2], 108512974 [MHC2], 108512982 [MHC2], 108512983 [MHC2], 108512984 [MHC2], 108512985 [MHC2], 108519881 [MHC2], 108519884 [MHC2], 108519885 [MHC2], 108540290 [MHC2], 108540291 [MHC2], 108540294 [MHC2]).

Genes:
  GZMB (108515190): granzyme B isoform X1 [K01353; EC 3.4.21.79]
  TNF (108520255): tumor necrosis factor isoform X1 [K03156]
  CD40 (108533323): tumor necrosis factor receptor superfamily member 5 isoform X1 [K03160]
  CD40LG (108542673): CD40 ligand [K03161]
  FASLG (108526259): tumor necrosis factor ligand superfamily member 6 [K04389]
  FAS (108526609): tumor necrosis factor receptor superfamily member 6 isoform X1 [K04390]
  IFNG (108532274): LOW QUALITY PROTEIN: interferon gamma [K04687]
  IL12A (108514790): interleukin-12 subunit alpha isoform X1 [K05406]
  CD80 (108541888): T-lymphocyte activation antigen CD80 isoform X1 [K05412]
  CD86 (108541474): T-lymphocyte activation antigen CD86 isoform X1 [K05413]
  IL12B (108537933): interleukin-12 subunit beta [K05425]
  IL5 (108529588): interleukin-5 [K05428]
  IL2 (108515581): interleukin-2 [K05429]
  IL4 (108529583): interleukin-4 isoform X1 [K05430]
  IL10 (108535116): interleukin-10 [K05443]
  CD28 (108537220): T-cell-specific surface glycoprotein CD28 isoform X1 [K06470]
  108522562: popy class I histocompatibility antigen, alpha chain E isoform X1 [K06751]
  108525667: HLA class I histocompatibility antigen, B-38 alpha chain isoform X1 [K06751]
  108528429: mamu class I histocompatibility antigen, alpha chain F [K06751]
  108528432: saoe class I histocompatibility antigen, C alpha chain-like isoform X1 [K06751]
  108528436: HLA class I histocompatibility antigen, A-11 alpha chain isoform X1 [K06751]
  108543093: class I histocompatibility antigen, Gogo-B*0101 alpha chain-like [K06751]
  108543097: class I histocompatibility antigen, Gogo-B*0101 alpha chain-like isoform X1 [K06751]
  108512973: HLA class II histocompatibility antigen, DM beta chain isoform X1 [K06752]
  108512974: HLA class II histocompatibility antigen, DM alpha chain isoform X1 [K06752]
  108512982: HLA class II histocompatibility antigen, DO beta chain [K06752]
  108512983: HLA class II histocompatibility antigen, DQ beta 1 chain [K06752]
  108512984: HLA class II histocompatibility antigen, DQ alpha 1 chain [K06752]
  108512985: HLA class II histocompatibility antigen, DO alpha chain isoform X1 [K06752]
  108519881: mamu class II histocompatibility antigen, DR alpha chain [K06752]
  108519884: HLA class II histocompatibility antigen, DRB1-13 beta chain isoform X1 [K06752]
  108519885: HLA class II histocompatibility antigen, DR beta 5 chain [K06752]
  108540290: HLA class II histocompatibility antigen, DP beta 1 chain-like [K06752]
  108540291: HLA class II histocompatibility antigen, DP beta 1 chain [K06752]
  108540294: HLA class II histocompatibility antigen, DP alpha 1 chain [K06752]
  108511997: immunoglobulin heavy chain [K06856]
  108512001: immunoglobulin heavy chain [K06856]
  108519975: immunoglobulin heavy chain [K06856]
  108519976: immunoglobulin heavy chain [K06856]
  108519983: immunoglobulin heavy chain [K06856]
  108519992: immunoglobulin heavy chain [K06856]
  108520828: immunoglobulin heavy chain [K06856]
  108522153: immunoglobulin heavy chain [K06856]
  108524775: immunoglobulin heavy chain [K06856]
  PRF1 (108530336): perforin-1 [K07818]
